Fatty acid biosynthesis in Rhodopirellula europaea 6C

Class: Lipid metabolism. Proteins placed by automatic annotation (unreviewed entries).

Member: beta-ketoacyl-[acyl-carrier-protein] synthase III (EC 2.3.1.180). Genes: fabH (RE6C_04299, M2AQH4)
  malonyl-[ACP] + acetyl-CoA + H(+) = 3-oxobutanoyl-[ACP] + CO2 + CoA [RHEA:12080]
Member: 3-oxoacyl-[acyl-carrier-protein] reductase (EC 1.1.1.100). Genes: RE6C_05876 (M2AV23)
  a (3R)-hydroxyacyl-[ACP] + NADP(+) = a 3-oxoacyl-[ACP] + NADPH + H(+) [RHEA:17397]
Member: beta-ketoacyl-[acyl-carrier-protein] synthase I (EC 2.3.1.41); beta-ketoacyl-[acyl-carrier-protein] synthase II (EC 2.3.1.179). Genes: RE6C_05879 (M2A3A0), RE6C_04861 (M2AWT1)
  a fatty acyl-[ACP] + malonyl-[ACP] + H(+) = a 3-oxoacyl-[ACP] + holo-[ACP] + CO2 [RHEA:22836]
  (9Z)-hexadecenoyl-[ACP] + malonyl-[ACP] + H(+) = 3-oxo-(11Z)-octadecenoyl-[ACP] + holo-[ACP] + CO2 [RHEA:55040]
Other members. Genes: RE6C_05574 (M2A3K5), acpP (RE6C_04863, M2A4D4), acpP (RE6C_05877, M2ATQ6)
